AMP biosynthesis via de novo pathway in Aliidiomarina soli

Class: Purine metabolism. Proteins placed by automatic annotation (unreviewed entries).

Sub-pathway: AMP from IMP
Step 1 of 2: adenylosuccinate synthase (EC 6.3.4.4). Genes: purA (CWE14_05880, A0A432WJV1)
  IMP + L-aspartate + GTP = N(6)-(1,2-dicarboxyethyl)-AMP + GDP + phosphate + 2 H(+) [RHEA:15753]
Step 2 of 2: adenylosuccinate lyase (EC 4.3.2.2). Genes: CWE14_03000 (A0A432WMD7)
  (2S)-2-[5-amino-1-(5-phospho-beta-D-ribosyl)imidazole-4-carboxamido]succinate = 5-amino-1-(5-phospho-beta-D-ribosyl)imidazole-4-carboxamide + fumarate [RHEA:23920]
  N(6)-(1,2-dicarboxyethyl)-AMP = fumarate + AMP [RHEA:16853]
